Organism: Mus musculus (translated from human by orthology)
Modification: phosphorylation
Evidence: text mining, prediction, high-throughput screens or automatic expansion of pathway diagrams; not curated as such by hand; the effect may be indirect

Proteins and sites reported downstream:
- Tbk1: Ser716 [REACH; PMID 31792381]

Upstream protein: Card10
Protein name: Caspase recruitment domain-containing protein 10